Organism: [Bacillus] selenitireducens MLS10. Proteins placed by automatic annotation (unreviewed entries).

Member: 3-hydroxyacyl-CoA dehydrogenase (EC 1.1.1.35). Genes: Bsel_1140 (D6Y153)
  a (3S)-3-hydroxyacyl-CoA + NAD(+) = a 3-oxoacyl-CoA + NADH + H(+) [RHEA:22432]

Pathway: fatty acid beta-oxidation (lipid metabolism) in [Bacillus] selenitireducens MLS10.
